2490856.3 (emmamglass/ProbioticsAndWomensHealth): Drug metabolism - other enzymes
Organism: Paenibacillus oralis
9 reactions and 18 genes.
The model file names no subsystems; reactions are grouped by the subsystem or pathway that their identifiers have in BiGG, VMH, KEGG or MetaCyc, so a group may be only a fragment of its pathway.
The model names genes by KEGG entries, such as pbd:PBOR_27455. These are probably homologs, not this organism's own genes.

1. 5'-deoxy-5-fluorocytidine aminohydrolase, EC 3.5.4.5
   5'-Deoxy-5-fluorocytidine + H2O + H+ <-> Doxifluridine + NH3  (cytosol)
   Genes: pbd:PBOR_27455 or dau:Daud_2046 or lfb:C1X05_12755 or sagp:V193_04415

2. 6-Methylthiopurine 5'-Monophosphate Ribonucleotide:Diphosphate Phospho-D-Ribosyltransferase, EC 2.4.2.8
   6-Methylmercaptopurine + PRPP <-> 6-Methylthioinosine-5'-monophosphate + PPi + H+  (cytosol)
   Genes: plut:EI981_00300

3. 6-Thioinosine 5'-Monophosphate:Diphosphate Phospho-D-Ribosyltransferase, EC 2.4.2.8
   Mercaptopurine + PRPP <-> 6-Thioinosine 5'-monophosphate + PPi + H+  (cytosol)
   Genes: plut:EI981_00300

4. 6-thioinosine 5'-monophosphate:NAD+ oxidoreductase, EC 1.1.1.205
   6-Thioinosine 5'-monophosphate + H2O + NAD <-> 6-Thioxanthine 5'-monophosphate + NADH + H+  (cytosol)
   Genes: alq:C7Y71_003420 or mvu:Metvu_1243 or tpie:A7C91_05305 or cau:Caur_0616 or atm:ANT_08520 or dml:Dmul_25210 or cphy:B5808_04980 or pyg:AWM70_18670

5. 6-Thioxanthine 5'-Monophosphate:L-Glutamine Amido-Ligase (Amp-Forming), EC 6.3.5.2
   H2O + ATP + L-Glutamine + 6-Thioxanthine 5'-monophosphate <-> 6-Thioguanosine monophosphate + PPi + AMP + L-Glutamate + 3 H+  (cytosol)
   Genes: plen:EIM92_00190

6. 6-Thioguanosine Monophosphate:Diphosphate Phospho-D-Ribosyltransferase, EC 2.4.2.8
   Thioguanine + PRPP <-> 6-Thioguanosine monophosphate + PPi + H+  (cytosol)
   Genes: plut:EI981_00300

7. ATP:5-fluorodeoxyuridine 5'-phosphotransferase, EC 2.7.1.21
   Floxuridine + ATP <-> 5-Fluorodeoxyuridine monophosphate + ADP + H+  (cytosol)
   Genes: plut:EI981_04135

8. ATP:5-fluorouridine 5'-phosphotransferase, EC 2.7.1.48
   5-Fluorouridine + ATP <-> 5-Fluorouridine monophosphate + ADP + H+  (cytosol)
   Genes: dva:DAD186_15460 or pyg:AWM70_17890

9. SN38 glucuronide glucuronosohydrolase, EC 3.2.1.31
   SN-38G + H2O <-> SN-38 + beta-D-Glucuronic acid  (cytosol)
   Genes: pib:BBD41_09520

Genes: pbd:PBOR_27455, dau:Daud_2046, lfb:C1X05_12755, sagp:V193_04415, alq:C7Y71_003420, mvu:Metvu_1243, tpie:A7C91_05305, cau:Caur_0616, atm:ANT_08520, dml:Dmul_25210, cphy:B5808_04980, pyg:AWM70_18670, plut:EI981_00300, plut:EI981_04135, dva:DAD186_15460, pyg:AWM70_17890, pib:BBD41_09520, plen:EIM92_00190